Pathway: D-Amino acid metabolism - Paenibacillus stellifer
KEGG pathway pste00470
Organism: Paenibacillus stellifer (Prokaryotes > Bacteria > Bacilli > Paenibacillus)
Derived from the reference map by orthology, which does not show that the pathway is active here.
Only part of this genome's gene assignments is listed here.
Class: Metabolism > Metabolism of other amino acids

Reactions
L-Alanine <=> D-Alanine (R00401, EC 5.1.1.1). Catalysed by alanine racemase: PSTEL_06505.
D-Alanine => D-Alanyl-D-alanine. ATP + 2 D-Alanine <=> ADP + Orthophosphate + D-Alanyl-D-alanine (R01150, EC 6.3.2.4). Catalysed by D-alanine-D-alanine ligase: ddl (PSTEL_03415), PSTEL_07175.
D-Glutamine => D-Glutamate. D-Glutamine + H2O <=> D-Glutamate + Ammonia (R01579, EC 3.5.1.2). Catalysed by phosphoribosylformylglycinamidine synthase subunit PurQ / glutaminase: PSTEL_03945.
D-Glutamate => UDP-N-acetylmuramoyl-L-alanyl-D-glutamate. ATP + UDP-N-acetylmuramoyl-L-alanine + D-Glutamate <=> ADP + Orthophosphate + UDP-N-acetylmuramoyl-L-alanyl-D-glutamate (R02783, EC 6.3.2.9). Catalysed by UDP-N-acetylmuramoylalanine--D-glutamate ligase: murD (PSTEL_19475).
N-Acetyl-D-glutamate <=> N-Acetyl-L-glutamate (R13097, EC 5.1.1.25). Catalysed by L-Ala-D/L-Glu epimerase / N-acetyl-D-glutamate racemase: PSTEL_06760.
L-Glutamate <=> D-Glutamate (R00260, EC 5.1.1.3). Catalysed by glutamate racemase: PSTEL_10860.
LL-2,6-Diaminoheptanedioate <=> meso-2,6-Diaminoheptanedioate (R02735, EC 5.1.1.7). Catalysed by diaminopimelate epimerase: PSTEL_12355.
meso-2,6-Diaminoheptanedioate => L-Lysine. meso-2,6-Diaminoheptanedioate <=> L-Lysine + CO2 (R00451, EC 4.1.1.20). Catalysed by diaminopimelate decarboxylase: PSTEL_17870.
